EMBL GEMs Mycobacterium szulgai DSM 44166: TCA cycle
Organism: Mycobacterium szulgai DSM 44166
4 reactions and 9 genes.
The model file names no subsystems; reactions are grouped by the subsystem or pathway that their identifiers have in BiGG, VMH, KEGG or MetaCyc, so a group may be only a fragment of its pathway.

- 2-Oxoglutarate + CoA + H+ + Oxidized ferredoxin -> CO2 + Succinyl-CoA + Reduced ferredoxin in the cytosol. 2-oxoglutarate synthase (rev) (EC 1.2.7.3), no gene assigned.
- ATP + Bicarbonate + Pyruvate -> ADP + H+ + Oxaloacetate + Phosphate in the cytosol. Pyruvate carboxylase (EC 6.4.1.1), encoded by WP_085668974.1 or WP_085669003.1 or WP_085671518.1 or WP_085674335.1 or WP_085674467.1.
- NAD+ + Dihydrolipoamide -> H+ + NADH + Lipoamide in the cytosol. Pyruvate dehydrogenase (dihydrolipoamide dehydrogenase) reversible (EC 1.8.1.4), encoded by WP_083113138.1 or WP_085668593.1 or (WP_085668849.1 and WP_085671646.1).
- 2-Oxoglutarate + H+ + Lipoamide <-> CO2 + S Succinyldihydrolipoamide in the cytosol. Oxoglutarate dehydrogenase (lipoamide) (EC 1.2.4.2), no gene assigned.

Genes: WP_085668974.1, WP_085669003.1, WP_085671518.1, WP_085674335.1, WP_085674467.1, WP_083113138.1, WP_085668593.1, WP_085668849.1, WP_085671646.1